Mureine biosynthesis in Glaciimonas PAMC28666

Genome GCF_016917355.1 (Betaproteobacteria); 11 of 11 orthologous groups present.

- MurA, UDP-N-acetylglucosamine enolpyruvyl transferase (COG0766; EC 2.5.1.7): JQN73_RS06185 (WP_205322236.1, 416 aa)
- MurB, UDP-N-acetylmuramate dehydrogenase (COG0812; 1.3.1.98): JQN73_RS14775 (WP_205319624.1, 352 aa)
- MurC, UDP-N-acetylmuramate-alanine ligase (COG0773; EC 6.3.2.8): JQN73_RS06575 (WP_205322306.1, 469 aa), JQN73_RS12235 (WP_205319062.1, 482 aa)
- MurD, UDP-N-acetylmuramoylalanine-D-glutamate ligase (COG0771; EC 6.3.2.9): JQN73_RS06590 (WP_205322309.1, 508 aa)
- MurE, UDP-N-acetylmuramyl tripeptide synthase (COG0769; EC 6.3.2.13): JQN73_RS06605 (WP_205322312.1, 531 aa), JQN73_RS17880 (WP_205320317.1, 856 aa), JQN73_RS17885 (WP_205320318.1, 733 aa)
- MurF, UDP-N-acetylmuramyl pentapeptide synthase (COG0770; EC 6.3.2.10): JQN73_RS06600 (WP_205322311.1, 505 aa)
- Rfe, UDP-N-acetylmuramyl pentapeptide phosphotransferase/UDP-N-acetylglucosamine-1-phosphate transferase (COG0472; EC 2.7.8.13): JQN73_RS06595 (WP_205322310.1, 389 aa), JQN73_RS10490 (WP_205322960.1, 386 aa), JQN73_RS17640 (WP_205320276.1, 387 aa)
- MurG, UDP-N-acetylglucosamine:LPS N-acetylglucosamine transferase (COG0707; EC 2.4.1.227): JQN73_RS06580 (WP_205322307.1, 363 aa), JQN73_RS08965 (WP_240162486.1, 399 aa)
- MurI, Glutamate racemase (COG0796; EC 5.1.1.3): JQN73_RS02915 (WP_205321679.1, 275 aa)
- DdlA, D-alanine-D-alanine ligase (COG1181; EC 6.3.2.4): JQN73_RS06570 (WP_205322305.1, 328 aa), JQN73_RS17880 (WP_205320317.1, 856 aa), JQN73_RS17885 (WP_205320318.1, 733 aa)
- Alr, Alanine racemase (COG0787; EC 5.1.1.1): JQN73_RS00730 (WP_205321209.1, 362 aa)
